Organism: Desulforapulum autotrophicum HRM2. Proteins placed by automatic annotation (unreviewed entries).

Sub-pathway: 5-phospho-alpha-D-ribose 1-diphosphate from D-ribose 5-phosphate (route I)
Step 1 of 1: ribose-phosphate diphosphokinase (EC 2.7.6.1). Genes: prsA2 (HRM2_16810, C0QAY9)
  D-ribose 5-phosphate + ATP = 5-phospho-alpha-D-ribose 1-diphosphate + AMP + H(+) [RHEA:15609]

Pathway: 5-phospho-alpha-D-ribose 1-diphosphate biosynthesis (metabolic intermediate biosynthesis) in Desulforapulum autotrophicum HRM2.
